Alpha-ribazole biosynthesis in Intestinirhabdus alba

Class: Nucleoside biosynthesis. Proteins placed by automatic annotation (unreviewed entries).

Sub-pathway: alpha-ribazole from 5,6-dimethylbenzimidazole
Step 1 of 2: nicotinate-nucleotide--dimethylbenzimidazole phosphoribosyltransferase (EC 2.4.2.21). Genes: cobT (GJV78_14415, A0A6L6ILM3)
  5,6-dimethylbenzimidazole + nicotinate beta-D-ribonucleotide = alpha-ribazole 5'-phosphate + nicotinate + H(+) [RHEA:11196]
